Gap junction degradation

Organism: Drosophila melanogaster
Source: Reactome R-DME-190873

Inferred computationally, by protein orthology, from the curated human pathway; names of forms and residue numbers follow that pathway's proteins.

References, PMID: 17108328, 7287816, 8522583

Part of: Gap junction trafficking
Contains the pathways:
- Formation of annular gap junctions

Steps in order:

Step 1. Internalization of gap junction plaques
Equation: Planar gap junction plaques associated with Dab2 and Dynamin [plasma membrane] + MYO6 (jar) [plasma membrane] -> Invaginating gap junction plaques [lysosomal membrane]
Where:
  Planar gap junction plaques associated with Dab2 and Dynamin = complex of Dynamin, planar gap junction plaques associated with Dab2
  Dynamin = any of DNM1 (shi), DNM2 (shi)
  planar gap junction plaques associated with Dab2 = complex of planar gap junction plaques, Ghost homologue of DAB2
  planar gap junction plaques = complex of AP2M1 (AP-2mu), F-actin, Clathrin, gap junction plaque
  Clathrin = complex of Clathrin heavy chain, Clathrin light chains
  Clathrin heavy chain = any of Chc(1-1640)
  Clathrin light chains = any of Clc
  gap junction plaque = complex of 10 Junctional channel
  Junctional channel = complex of 2 Ghost homologue of Hemi-channels
  Invaginating gap junction plaques = complex of MYO6 (jar), planar gap junction plaques containing Dab2, Dynamin
  planar gap junction plaques containing Dab2 = complex of junctional plaque prior to invagination, Ghost homologue of DAB2
  junctional plaque prior to invagination = complex of Clathrin, gap junction plaque, F-actin, AP2M1 (AP-2mu)
References, PMID: 17108328
Follows, from another pathway: Dynamin is recruited to the gap junction plaque (in Formation of annular gap junctions)
Followed by: step 2

Step 2. Lysosomal degradation of gap junction plaques
Equation: Invaginating gap junction plaques -> (degraded)
Location: lysosomal membrane
References, PMID: 437313, 16162097, 12767974, 15094346

Genes (sub-pathways included) (5): AP-2mu, Chc, Clc, jar, shi